Pyrimidine salvage in Psychrosphaera aestuarii PSC101

Genome GCF_017948405.1 (Gammaproteobacteria); 5 of 11 orthologous groups present.

- Cdd, Cytidine deaminase (COG0295; EC 3.5.4.5): J9318_RS03180 (WP_210561101.1, 307 aa)
- Udk, Uridine kinase (COG0572; EC 2.7.1.48): J9318_RS12740 (WP_210560265.1, 209 aa)
- NrdB, Ribonucleotide reductase beta subunit (COG0208; EC 1.17.4.1): J9318_RS08250 (WP_210559469.1, 376 aa)
- NrdA, Ribonucleotide reductase alpha subunit (COG0209; EC 1.17.4.1): J9318_RS08255 (WP_210559470.1, 771 aa)
- Tdk, Thymidine kinase (COG1435; EC 2.7.1.21): J9318_RS07795 (WP_210559388.1, 191 aa)
Not found in this genome: SsnA (COG0402), Upp (COG0035), PyrR (COG2065), DeoA (COG0213), Udp (COG2820), URH1 (COG1957)
